MapMan bin: Photosynthesis > photophosphorylation > photosystem II > photosynthetic acclimation > non-photochemical quenching (NPQ) > qE/qZ-type quenching > regulatory protein (FLAP1)
Species: Oryza alta
Database: MapMan bin assignment (PLAZA 5.0)
Identifier: 1.1.1.5.3.1.4
Parent bin: Photosynthesis > photophosphorylation > photosystem II > photosynthetic acclimation > non-photochemical quenching (NPQ) > qE/qZ-type quenching

Genes assigned to this bin (8):
GWHGAZTO026121, GWHGAZTO046480, GWHGAZTO046483, GWHGAZTO046484, GWHGAZTO046485, GWHGAZTO076065, GWHGAZTO093384, GWHGAZTO093385
